Subunit: POTEJ
Organism: Homo sapiens

Predicted complexes listed under this subunit:
- POTEJ, PFN3 [hu.MAP3]
- POTEJ, PFN3, TCHHL1 [hu.MAP3]